Enterococcus faecalis 110

Carbohydrate-active enzymes of this genome, by CAZy family (locus or protein name [GenBank protein]).
Taxonomy ID: 1351
Lineage: cellular organisms; Bacteria; Bacillati; Bacillota; Bacilli; Lactobacillales; Enterococcaceae; Enterococcus
Glycoside Hydrolases (GH) in 48 proteins; GlycosylTransferases (GT) in 25 proteins; Polysaccharide Lyases (PL) in 2 proteins; Carbohydrate Esterases (CE) in 3 proteins; Auxiliary Activitys (AA) in 1 proteins; Carbohydrate-Binding Modules (CBM) in 8 proteins

GH1
  FA027_02445 [QCJ35169.1]
  FA027_05270 [QCJ35690.1]
  FA027_08425 [QCJ36268.1]
  FA027_06485 [QCJ35900.1]
  FA027_02540 [QCJ35185.1]
  FA027_11990 [QCJ36933.1]
  FA027_02440 (AscB) [QCJ35168.1]
GH2
  FA027_12530 (EbgA) [QCJ37038.1]
GH3
  FA027_06460 [QCJ35896.1]
GH4
  FA027_07415 [QCJ36075.1]
GH13
  FA027_07090 [QCJ36014.1]
  FA027_08405 [QCJ36265.1]
  FA027_07095 [QCJ36015.1]
GH18
  FA027_02625 [QCJ35201.1]
  FA027_13015 [QCJ37127.1]
GH18+GH20
  FA027_13750 [QCJ37255.1]
GH23
  FA027_08005 [QCJ36188.1]
  FA027_11100 [QCJ36764.1]
GH25
  FA027_10500 [QCJ36649.1]
GH25+CBM50+CBM50
  FA027_09900 [QCJ36538.1]
GH32
  FA027_08410 [QCJ37468.1]
GH35
  FA027_04125 [QCJ37442.1]
  FA027_09370 [QCJ36448.1]
GH38
  FA027_08900 [QCJ36357.1]
GH63
  FA027_13965 [QCJ37294.1]
GH65
  FA027_04835 [QCJ35606.1]
GH73
  FA027_10925 [QCJ36731.1]
  FA027_13260 [QCJ37167.1]
GH73+CBM50
  FA027_08320 [QCJ36249.1]
GH73+CBM50+CBM50
  FA027_12145 [QCJ36964.1]
GH73+CBM50+CBM50+CBM50+CBM50+CBM50
  FA027_04060 [QCJ35461.1]
GH88
  FA027_04120 [QCJ35471.1]
  FA027_10795 [QCJ36706.1]
GH92
  FA027_10700 [QCJ36688.1]
GH94
  FA027_06465 [QCJ35897.1]
GH101
  FA027_09345 [QCJ36443.1]
GH105
  FA027_02950 [QCJ35258.1]
GH125
  FA027_08905 [QCJ36358.1]
GH126
  FA027_04470 [QCJ37444.1]
GH136
  FA027_10765 [QCJ36700.1]
GH154
  FA027_04110 [QCJ35469.1]
  FA027_10800 [QCJ36707.1]
GH170
  FA027_11425 [QCJ36827.1]
  FA027_08080 [QCJ36203.1]
  FA027_04240 [QCJ35493.1]
GHnc
  FA027_07740 [QCJ36138.1]
GT2
  FA027_10595 [QCJ36668.1]
  FA027_10535 [QCJ36656.1]
  FA027_10490 [QCJ36647.1]
  FA027_11570 [QCJ36855.1]
  FA027_10450 [QCJ36639.1]
  FA027_02195 [QCJ35151.1]
  FA027_10510 [QCJ36651.1]
  FA027_04485 [QCJ35541.1]
  FA027_10485 [QCJ36646.1]
  FA027_10560 [QCJ36661.1]
  FA027_10585 [QCJ36666.1]
GT2+GT2
  FA027_10530 [QCJ36655.1]
GT4
  FA027_13140 [QCJ37151.1]
  FA027_13145 [QCJ37152.1]
GT8
  FA027_09400 [QCJ36454.1]
  FA027_09395 [QCJ36453.1]
GT28
  FA027_05145 (MurG) [QCJ35665.1]
GT51
  FA027_06025 [QCJ35812.1]
  FA027_03470 [QCJ35352.1]
  FA027_09065 [QCJ36389.1]
GT119
  FA027_11535 [QCJ36848.1]
  FA027_06780 [QCJ35959.1]
  FA027_11710 [QCJ36881.1]
  FA027_06785 [QCJ35960.1]
GTnc
  FA027_10590 [QCJ36667.1]
PL8
  FA027_04150 [QCJ35475.1]
CE7
  FA027_06450 [QCJ35894.1]
CE9
  FA027_01250 (NagA) [QCJ34979.1]
  FA027_06875 (NagA) [QCJ35976.1]
AA10
  FA027_02630 [QCJ35202.1]
CBM32+PL8
  FA027_01345 [QCJ34997.1]
CBM34+GH13
  FA027_07085 [QCJ36013.1]
CBM50
  FA027_03025 [QCJ35269.1]
  FA027_07745 [QCJ36139.1]